L-phenylalanine biosynthesis in Chryseobacterium rhizoplanae

Class: Amino-acid biosynthesis. Proteins placed by automatic annotation (unreviewed entries).

Sub-pathway: phenylpyruvate from prephenate
Step 1 of 1: prephenate dehydratase (EC 4.2.1.51); chorismate mutase (EC 5.4.99.5). Genes: SAMN06265171_101123 (A0A521AH14)
  prephenate + H(+) = 3-phenylpyruvate + CO2 + H2O [RHEA:21648]
  chorismate = prephenate [RHEA:13897]
